Pathway: Protein export - Gallionella capsiferriformans
KEGG pathway gca03060
Organism: Gallionella capsiferriformans (Prokaryotes > Bacteria > Betaproteobacteria > Gallionella)
The steps and any description are KEGG's general ones. This genome's genes are matched to them by orthology.
Class: Genetic Information Processing > Folding, sorting and degradation

[Genes]
- Galf_0578: preprotein translocase, SecY subunit [K03076]
- Galf_0545: preprotein translocase, SecE subunit [K03073]
- Galf_2145: preprotein translocase, SecG subunit [K03075]
- Galf_2292: protein-export membrane protein SecD [K03072]
- Galf_2291: protein-export membrane protein SecF [K03074]
- Galf_2293: preprotein translocase, YajC subunit [K03210]
- Galf_2946: membrane protein insertase, YidC/Oxa1 family domain containing [K03217]
- Galf_0345: preprotein translocase, SecA subunit [K03070; EC 7.4.2.8]
- Galf_0222: protein-export protein SecB [K03071]
- Galf_2703: signal recognition particle protein [K03106; EC 3.6.5.4]
- ffs (Galf_R0035): SRP RNA; RNA component of signal recognition particle [K01983]
- Galf_0461: signal recognition particle-docking protein FtsY [K03110]
- Galf_2395: arsenite-activated ATPase ArsA [K01551; EC 7.3.2.7, 7.3.-.-]
- Galf_0441: twin-arginine translocation protein, TatA/E family subunit [K03116]
- Galf_0442: twin-arginine translocation protein, TatB subunit [K03117]
- Galf_0443: Sec-independent protein translocase, TatC subunit [K03118]
- Galf_1190: signal peptidase I [K03100; EC 3.4.21.89]
- Galf_2055: lipoprotein signal peptidase [K03101; EC 3.4.23.36]
